Organism: Tetragenococcus muriaticus 3MR10-3. Proteins placed by automatic annotation (unreviewed entries).

Member: non-specific protein-tyrosine kinase (EC 2.7.10.2). Genes: TMU3MR103_0388 (A0A091C8N8)
  L-tyrosyl-[protein] + ATP = O-phospho-L-tyrosyl-[protein] + ADP + H(+) [RHEA:10596]

Pathway: capsule polysaccharide biosynthesis (capsule biogenesis) in Tetragenococcus muriaticus 3MR10-3.
